Organism: Azospirillum cavernae. Proteins placed by automatic annotation (unreviewed entries).

Sub-pathway: formate from pyruvate
Step 1 of 1: formate C-acetyltransferase (EC 2.3.1.54). Genes: pflB (D3877_23925, A0A418VQD5)
  formate + acetyl-CoA = pyruvate + CoA [RHEA:11844]

Pathway: pyruvate fermentation (fermentation) in Azospirillum cavernae.
